Organism: Amborella trichopoda
Source: AmborellaCyc enzyme list, placed on PMN pathways by enzyme name (computationally predicted pathway/genome database)

Reactions in order:
1. spermidine + NAD+ => (E)-(4-aminobutylidene)(3-aminopropyl)amine + NADH + H+
   enzyme: deoxyhypusine synthase, encoded by V1.0_SCAFFOLD00036.164
2. (E)-(4-aminobutylidene)(3-aminopropyl)amine + a [deoxyhypusine synthase]-L-lysine => a [deoxyhypusine synthase]-N-(4-aminobutylidene)-lysine + propane-1,3-diamine
   enzyme: deoxyhypusine synthase, encoded by V1.0_SCAFFOLD00036.164
3. a [deoxyhypusine synthase]-N-(4-aminobutylidene)-lysine + an [eIF5A-precursor]-lysine => an [eIF5A-precursor]-N-(4-aminobutylidene)-lysine + a [deoxyhypusine synthase]-L-lysine + H+
   enzyme: deoxyhypusine synthase, encoded by V1.0_SCAFFOLD00036.164
4. an [eIF5A-precursor]-N-(4-aminobutylidene)-lysine + NADH + H+ => an [eIF5A-precursor]-deoxyhypusine + NAD+
   enzyme: deoxyhypusine synthase, encoded by V1.0_SCAFFOLD00036.164
5. an [eIF5A-precursor]-deoxyhypusine + dioxygen + a reduced two electron carrier => an [eIF5A]-hypusine + H2O + an oxidized electron carrier (EC 1.14.99.29)
   enzyme: deoxyhypusine hydroxylase, encoded by V1.0_SCAFFOLD00037.5

Genes (2): V1.0_SCAFFOLD00036.164, V1.0_SCAFFOLD00037.5

This is the pathway hypusine biosynthesis

Identifier: PWY-5905
Pathway class: Modification of Amino Acid Within Proteins
Evidence in the reference record: computational

Summary (from the reference record of this pathway):
The eucaryotic translation initiation factor 5A (elF-5A) present in all eucaryotic cells undergo post translational modification to become activate, which then participates in the initiation of protein synthesis. The elF-5A modification involves the addition of a butylamine residue derived from spermidine to a highly conserved lysine in the elF-5A [PMID 11278418]. This results in the formation of an unusual amino acid called hypusine and yields the activated elF-5A. The biosynthesis of hypusine occurs exclusively in this protein by two enzymatic steps, the first being deoxyhypusine synthase and the second being deoxyhypusine hydroxylase [PMID 10542236]. The biosynthesis of hypusine involves two enzymatic steps, the first of these enzymes have been isolated and characterized from several plants and homologue's for the second have been identified in Arabidopsis and Oryza genome sequence, though their isolation has not been done yet. In tomato, the finding that there is an increase in the abundance of DHS mRNA as well as elf5A mRNA senescing flowers and fruits as well as environmentally stressed leaves indicates that this enzyme plays a role in programmed cell death [PMID 11278418]. The antisense suppression of deoxyhypusine synthase in tomato dealys fruit softening and alters growth and development [PMID 15951486]. The biosynthesis of hypusine is found in eukaryotes and the DHS and DOHH enzymes are highly conserved indicating that the fundamental cellular function of elF5A is maintained in mammalian cell proliferation. The strict substrate specificity for hypusine modification provides a window for drug targeting of the enzymes involved in biosynthesis particularly in aberrant cell proliferation [PMID 17476569].
